One subsystem of Photobacterium_sp__A22_bc66__testmultiplegenomes_RAST_fbamodel_SEED_model (TheMEMOLab/SalmonMicrobialGenomeAtlas_SMGA), a genome-scale metabolic model of Photobacterium sp.: 6 reactions and 19 genes.
The model file names no subsystems; reactions are grouped by the subsystem or pathway that their identifiers have in BiGG, VMH, KEGG or MetaCyc, so a group may be only a fragment of its pathway.

- NAD + CoA + Acetaldehyde ⇌ NADH + Acetyl-CoA + H+ in the cytosol_0. acetaldehyde:NAD+ oxidoreductase (CoA-acetylating) (EC 1.2.1.10), encoded by (Photobacterium_sp._A22_bc66__testmultiplegenomes.RAST.CDS.3926 or Photobacterium_sp._A22_bc66__testmultiplegenomes.RAST.CDS.1445 or Photobacterium_sp._A22_bc66__testmultiplegenomes.RAST.CDS.5395 or Photobacterium_sp._A22_bc66__testmultiplegenomes.RAST.CDS.5139 or Photobacterium_sp._A22_bc66__testmultiplegenomes.RAST.CDS.2926) or Photobacterium_sp._A22_bc66__testmultiplegenomes.RAST.CDS.2926.
- O2 + L-Phenylalanine + Tetrahydrobiopterin → H2O + L-Tyrosine + Dihydrobiopterin in the cytosol_0. L Phenylalanine tetrahydrobiopterin oxygen oxidoreductase 4 hydroxylating (EC 1.14.16.1), encoded by Photobacterium_sp._A22_bc66__testmultiplegenomes.RAST.CDS.5339.
- NAD + 4 H+ + (3S)-3-Hydroxyadipyl-CoA ⇌ NADH + 3-Oxoadipyl-CoA in the cytosol_0. (S)-3-hydroxyacyl-CoA:NAD+ oxidoreductase (EC 1.1.1.157, 1.1.1.35), encoded by Photobacterium_sp._A22_bc66__testmultiplegenomes.RAST.CDS.399 or Photobacterium_sp._A22_bc66__testmultiplegenomes.RAST.CDS.3069 or Photobacterium_sp._A22_bc66__testmultiplegenomes.RAST.CDS.3070.
- H2O + Oxopent-4-enoate → 4-Hydroxy-2-oxovalerate in the cytosol_0. 2-oxopent-4-enoate hydratase (EC 4.2.1.80), encoded by Photobacterium_sp._A22_bc66__testmultiplegenomes.RAST.CDS.5259.
- 2-Oxoglutarate + L-Phenylalanine ⇌ L-Glutamate + Phenylpyruvate in the cytosol_0. L-Phenylalanine:2-oxoglutarate aminotransferase (EC 2.6.1.1, 2.6.1.5, 2.6.1.57), encoded by (Photobacterium_sp._A22_bc66__testmultiplegenomes.RAST.CDS.2942 or Photobacterium_sp._A22_bc66__testmultiplegenomes.RAST.CDS.4098) or (Photobacterium_sp._A22_bc66__testmultiplegenomes.RAST.CDS.4804 or Photobacterium_sp._A22_bc66__testmultiplegenomes.RAST.CDS.4010 or Photobacterium_sp._A22_bc66__testmultiplegenomes.RAST.CDS.4416 or Photobacterium_sp._A22_bc66__testmultiplegenomes.RAST.CDS.640 or Photobacterium_sp._A22_bc66__testmultiplegenomes.RAST.CDS.1629 or Photobacterium_sp._A22_bc66__testmultiplegenomes.RAST.CDS.641).
- O2 + Phenylpyruvate → CO2 + 2-Hydroxyphenylacetate in the cytosol_0. Phenylpyruvate:oxygen oxidoreductase (hydroxylating,decarboxylating) (EC 1.13.11.27), encoded by Photobacterium_sp._A22_bc66__testmultiplegenomes.RAST.CDS.5317.

Genes: Photobacterium_sp._A22_bc66__testmultiplegenomes.RAST.CDS.3926, Photobacterium_sp._A22_bc66__testmultiplegenomes.RAST.CDS.1445, Photobacterium_sp._A22_bc66__testmultiplegenomes.RAST.CDS.5395, Photobacterium_sp._A22_bc66__testmultiplegenomes.RAST.CDS.5139, Photobacterium_sp._A22_bc66__testmultiplegenomes.RAST.CDS.2926, Photobacterium_sp._A22_bc66__testmultiplegenomes.RAST.CDS.5317, Photobacterium_sp._A22_bc66__testmultiplegenomes.RAST.CDS.5339, Photobacterium_sp._A22_bc66__testmultiplegenomes.RAST.CDS.399, Photobacterium_sp._A22_bc66__testmultiplegenomes.RAST.CDS.3069, Photobacterium_sp._A22_bc66__testmultiplegenomes.RAST.CDS.3070, Photobacterium_sp._A22_bc66__testmultiplegenomes.RAST.CDS.5259, Photobacterium_sp._A22_bc66__testmultiplegenomes.RAST.CDS.2942, Photobacterium_sp._A22_bc66__testmultiplegenomes.RAST.CDS.4098, Photobacterium_sp._A22_bc66__testmultiplegenomes.RAST.CDS.4804, Photobacterium_sp._A22_bc66__testmultiplegenomes.RAST.CDS.4010, Photobacterium_sp._A22_bc66__testmultiplegenomes.RAST.CDS.4416, Photobacterium_sp._A22_bc66__testmultiplegenomes.RAST.CDS.640, Photobacterium_sp._A22_bc66__testmultiplegenomes.RAST.CDS.1629, Photobacterium_sp._A22_bc66__testmultiplegenomes.RAST.CDS.641

Subsystem: Phenylalanine metabolism